L-homocysteine biosynthesis in Crocosphaera watsonii WH 8501

Class: Amino-acid biosynthesis. Proteins placed by automatic annotation (unreviewed entries).

Sub-pathway: L-homocysteine from S-adenosyl-L-homocysteine
Step 1 of 1: adenosylhomocysteinase (EC 3.13.2.1). Genes: ahcY (CwatDRAFT_5181, Q4C723)
  S-adenosyl-L-homocysteine + H2O = L-homocysteine + adenosine [RHEA:21708]
